O-Antigen nucleotide sugar biosynthesis - Pseudoxanthomonas daejeonensis
KEGG pathway pdd00541
Organism: Pseudoxanthomonas daejeonensis (Prokaryotes > Bacteria > other Gammaproteobacteria > Pseudoxanthomonas)
Genes are placed on KEGG's reference pathway by orthology. The organism may not use every step.
Only part of this genome's gene assignments is listed here.
Class: Metabolism > Glycan biosynthesis and metabolism

CMP-KDO biosynthesis, ribulose-5P => CMP-KDO (module M00063, complete in this genome)
Step 1: D-Ribulose 5-phosphate <=> D-Arabinose 5-phosphate. D-Arabinose 5-phosphate <=> D-Ribulose 5-phosphate (R01530, EC 5.3.1.13). Catalysed by arabinose-5-phosphate isomerase: MNQ95_12090.
Step 2: D-Arabinose 5-phosphate => 3-Deoxy-D-manno-octulosonate 8-phosphate. 3-Deoxy-D-manno-octulosonate 8-phosphate + Orthophosphate <=> Phosphoenolpyruvate + D-Arabinose 5-phosphate + H2O (R03254, EC 2.5.1.55). Catalysed by 2-dehydro-3-deoxyphosphooctonate aldolase (KDO 8-P synthase): kdsA (MNQ95_07025).
Step 3: 3-Deoxy-D-manno-octulosonate 8-phosphate => 3-Deoxy-D-manno-octulosonate. 3-Deoxy-D-manno-octulosonate 8-phosphate + H2O <=> 3-Deoxy-D-manno-octulosonate + Orthophosphate (R03350, EC 3.1.3.45). Catalysed by 3-deoxy-D-manno-octulosonate 8-phosphate phosphatase (KDO 8-P phosphatase): MNQ95_12085.
Step 4: 3-Deoxy-D-manno-octulosonate => CMP-3-deoxy-D-manno-octulosonate. CTP + 3-Deoxy-D-manno-octulosonate <=> Diphosphate + CMP-3-deoxy-D-manno-octulosonate (R03351, EC 2.7.7.38). Catalysed by 3-deoxy-manno-octulosonate cytidylyltransferase (CMP-KDO synthetase): kdsB (MNQ95_15500).

dTDP-L-Rha biosynthesis, Glc-1P => dTDP-L-Rha (module M00793, complete in this genome)
Step 1: D-Glucose 1-phosphate => dTDP-glucose. dTTP + D-Glucose 1-phosphate <=> Diphosphate + dTDP-glucose (R02328, EC 2.7.7.24). Catalysed by glucose-1-phosphate thymidylyltransferase: rfbA (MNQ95_09775).
Step 2: dTDP-glucose => dTDP-4-oxo-6-deoxy-D-glucose. dTDP-glucose <=> dTDP-4-oxo-6-deoxy-D-glucose + H2O (R06513, EC 4.2.1.46). Catalysed by dTDP-glucose 4,6-dehydratase: rfbB (MNQ95_09770).
Step 3: dTDP-4-oxo-6-deoxy-D-glucose <=> dTDP-4-dehydro-beta-L-rhamnose (R06514, EC 5.1.3.13). Catalysed by dTDP-4-dehydrorhamnose 3,5-epimerase: rfbC (MNQ95_09780).
Step 4: dTDP-4-dehydro-beta-L-rhamnose => dTDP-L-rhamnose. dTDP-L-rhamnose + NADP+ <=> dTDP-4-dehydro-beta-L-rhamnose + NADPH + H+ (R02777, EC 1.1.1.133). Catalysed by dTDP-4-dehydrorhamnose reductase: rfbD (MNQ95_09785).

GDP-D-Rha biosynthesis, GDP-Man => GDP-D-Rha (module M01018, complete in this genome)
Step 1: GDP-mannose => GDP-4-dehydro-6-deoxy-D-mannose. GDP-mannose <=> GDP-4-dehydro-6-deoxy-D-mannose + H2O (R00888, EC 4.2.1.47). Catalysed by GDPmannose 4,6-dehydratase: gmd (MNQ95_09685).
Step 2: GDP-4-dehydro-6-deoxy-D-mannose => GDP-6-deoxy-D-mannose. GDP-6-deoxy-D-mannose + NAD+ <=> GDP-4-dehydro-6-deoxy-D-mannose + NADH + H+ (R03397, EC 1.1.1.281). Catalysed by GDP-4-dehydro-6-deoxy-D-mannose reductase: MNQ95_09680. Alternatively: GDP-6-deoxy-D-mannose + NADP+ <=> GDP-4-dehydro-6-deoxy-D-mannose + NADPH + H+ (R03399, EC 1.1.1.281). Catalysed by GDP-4-dehydro-6-deoxy-D-mannose reductase: MNQ95_09680.

UDP-GalNAcA biosynthesis, UDP-GlcNAc => UDP-GalNAcA (module M01036, partly present)
Step 1: UDP-N-acetyl-alpha-D-glucosamine => UDP-N-acetyl-2-amino-2-deoxy-D-glucuronate. UDP-N-acetyl-alpha-D-glucosamine + 2 NAD+ + H2O <=> UDP-N-acetyl-2-amino-2-deoxy-D-glucuronate + 2 NADH + 2 H+ (R00421, EC 1.1.1.136). Catalysed by UDP-N-acetyl-D-glucosamine/UDP-N-acetyl-D-galactosamine dehydrogenase: MNQ95_15455.
Step 2: UDP-N-acetyl-2-amino-2-deoxy-D-glucuronate <=> UDP-N-acetyl-D-galactosaminuronic acid. Reaction R08706.
Step 3: From the substrate of step 1: UDP-N-acetyl-alpha-D-glucosamine => UDP-N-acetyl-D-galactosamine. Reaction R00418.
Step 4: UDP-N-acetyl-D-galactosamine => UDP-N-acetyl-D-galactosaminuronic acid. UDP-N-acetyl-D-galactosamine + 2 NAD+ + H2O <=> UDP-N-acetyl-D-galactosaminuronic acid + 2 NADH + 2 H+ (R06894, EC 1.1.1.-). Catalysed by UDP-N-acetyl-D-glucosamine/UDP-N-acetyl-D-galactosamine dehydrogenase: MNQ95_15455.

Further reactions
- UDP-glucose => UDP-glucuronate. UDP-glucose + H2O + 2 NAD+ <=> UDP-glucuronate + 2 NADH + 2 H+ (R00286, EC 1.1.1.22). Catalysed by UDPglucose 6-dehydrogenase: MNQ95_13125.
- dTDP-4-oxo-6-deoxy-D-glucose => dTDP-4-amino-4,6-dideoxy-D-galactose. dTDP-4-amino-4,6-dideoxy-D-galactose + 2-Oxoglutarate <=> dTDP-4-oxo-6-deoxy-D-glucose + L-Glutamate (R04438, EC 2.6.1.59). Catalysed by dTDP-4-amino-4,6-dideoxygalactose transaminase: rffA (MNQ95_09710).
- D-Mannose 1-phosphate <=> GDP-mannose. GTP + D-Mannose 1-phosphate <=> Diphosphate + GDP-mannose (R00885, EC 2.7.7.13). Catalysed by mannose-1-phosphate guanylyltransferase / mannose-6-phosphate isomerase: MNQ95_09790.
- D-Glucose 1-phosphate <=> UDP-glucose. UTP + D-Glucose 1-phosphate <=> Diphosphate + UDP-glucose (R00289, EC 2.7.7.9). Catalysed by UTP--glucose-1-phosphate uridylyltransferase: galU (MNQ95_15070).
- N-Acetyl-alpha-D-glucosamine 1-phosphate => UDP-N-acetyl-alpha-D-glucosamine. UTP + N-Acetyl-alpha-D-glucosamine 1-phosphate <=> Diphosphate + UDP-N-acetyl-alpha-D-glucosamine (R00416, EC 2.7.7.23). Catalysed by bifunctional UDP-N-acetylglucosamine pyrophosphorylase / glucosamine-1-phosphate N-acetyltransferase: glmU (MNQ95_09500).

Modules complete in this genome
- CMP-KDO biosynthesis, ribulose-5P => CMP-KDO (M00063)
- dTDP-L-Rha biosynthesis, Glc-1P => dTDP-L-Rha (M00793)
- GDP-D-Rha biosynthesis, GDP-Man => GDP-D-Rha (M01018)
